Organism: Pseudoramibacter alactolyticus ATCC 23263. Proteins placed by automatic annotation (unreviewed entries).

Sub-pathway: L-cysteine from L-serine
Step 2 of 2: cysteine synthase (EC 2.5.1.47). Genes: cysK (HMP0721_1185, E6MGQ2)
  O-acetyl-L-serine + hydrogen sulfide = L-cysteine + acetate [RHEA:14829]

Pathway: L-cysteine biosynthesis (amino-acid biosynthesis) in Pseudoramibacter alactolyticus ATCC 23263.
